MapMan bin: Cell cycle organisation > DNA replication > preinitiation > chromatin stabilizing factor (TSK)
Species: Cucumis sativus L.
Database: MapMan bin assignment (PLAZA 5.0)
Identifier: 13.2.1.7
Parent bin: Cell cycle organisation > DNA replication > preinitiation

Genes assigned to this bin (1):
- CsaV3_6G041830
